AGORA2 Shuttleworthia satelles DSM 14600: Folate metabolism
Organism: Shuttleworthia satelles DSM 14600
10 reactions and 6 genes.

1. dihydrofolate synthase, EC 6.3.2.12
   ATP + Dihydropteroate + L-glutamate => ADP + 7,8-Dihydrofolate + H+ + phosphate  (cytosol)
   Genes: GCWU000342_RS02075 and GCWU000342_RS02075

2. dihydrofolate reductase, EC 1.5.1.3
   7,8-Dihydrofolate + NADP+ <=> Folate + NADPH  (cytosol)
   Genes: GCWU000342_RS06000

3. Dihydrofolate Reductase, EC 1.5.1.3
   7,8-Dihydrofolate + H+ + NADPH <=> NADP+ + 5,6,7,8-Tetrahydrofolate  (cytosol)
   Genes: GCWU000342_RS06000

4. TetrahydrofolateL-glutamate gamma-ligase (ADP-forming), EC 6.3.2.17
   ATP + L-glutamate + 5,6,7,8-Tetrahydrofolate => ADP + H+ + phosphate + Tetrahydrofolyl-[Glu](2)  (cytosol)
   Genes: GCWU000342_RS02075 and GCWU000342_RS02075

5. Formate-Tetrahydrofolate Ligase, EC 6.3.2.17
   ATP + Formate + 5,6,7,8-Tetrahydrofolate => 10-Formyltetrahydrofolate + ADP + phosphate  (cytosol)
   Genes: GCWU000342_RS04690

6. Folylpolyglutamate Synthetase (10Fthf), EC 6.3.2.17
   10-Formyltetrahydrofolate + ATP + 4 L-glutamate => 10-formyltetrahydrofolate-[Glu](5) + ADP + 3 H2O + H+ + phosphate  (cytosol)
   Genes: GCWU000342_RS02075 and GCWU000342_RS02075

7. Methenyltetrahydrofolate Cyclohydrolase, EC 3.5.4.9
   H2O + 5,10-Methenyltetrahydrofolate <=> 10-Formyltetrahydrofolate + H+  (cytosol)
   Genes: GCWU000342_RS04690 or (GCWU000342_RS04695 and GCWU000342_RS04695)

8. 5-Formethyltetrahydrofolate Cyclo-Ligase, EC 6.3.3.2
   5-formyltetrahydrofolate(2-) + ATP => ADP + 5,10-Methenyltetrahydrofolate + phosphate  (cytosol)
   Genes: GCWU000342_RS09945

9. Methylenetetrahydrofolate Dehydrogenase (NADP), EC 1.5.1.5
   5,10-Methylenetetrahydrofolate + NADP+ <=> 5,10-Methenyltetrahydrofolate + NADPH  (cytosol)
   Genes: GCWU000342_RS04695 and GCWU000342_RS04695

10. methylenetetrahydrofolate reductase NADPH2, EC 1.5.1.20
   5-Methyltetrahydrofolate + NADP+ <=> 2 H+ + 5,10-Methylenetetrahydrofolate + NADPH  (cytosol)
   Genes: GCWU000342_RS08705

Genes: GCWU000342_RS06000, GCWU000342_RS02075, GCWU000342_RS09945, GCWU000342_RS04690, GCWU000342_RS08705, GCWU000342_RS04695